Organism: Setaria viridis
Source: MapMan bin assignment (PLAZA 5.0)

Genes assigned to this bin (2):
- LOC117840078 (large ribosomal subunit protein eL22z)
- LOC117843494 (large ribosomal subunit protein eL22z)

MapMan bin: Protein biosynthesis > ribosome biogenesis > large ribosomal subunit (LSU) > LSU proteome > component RPL22
Identifier: 17.1.2.1.22
Parent bin: Protein biosynthesis > ribosome biogenesis > large ribosomal subunit (LSU) > LSU proteome
